A KEGG organism pathway
Organism: Candidatus Methanoplasma termitum (Prokaryotes > Archaea > Thermoplasmatota > Methanoplasma)
Genes are placed on KEGG's reference pathway by orthology. The organism may not use every step.

Genes
- trpE (Mpt1_c00470): anthranilate synthase component 1 [K01657; EC 4.1.3.27]
- trpG1 (Mpt1_c00480): anthranilate synthase component 2 [K01658; EC 4.1.3.27]
- malK8 (Mpt1_c11300): trehalose/maltose import ATP-binding protein MalK [K02052]
- Mpt1_c08290: listeria-bacteroides repeat domain-containing protein [K20276]
- malK10 (Mpt1_c11710): trehalose/maltose import ATP-binding protein MalK [K20344]
- Mpt1_c11700: hypothetical protein [K20345]
- secY (Mpt1_c09390): protein translocase subunit SecY [K03076]
- Mpt1_c14550: signal recognition particle 54 kDa protein [K03110]
- Mpt1_c04960: signal recognition particle 54 kDa protein [K03106; EC 3.6.5.4]

Name of this pathway: Quorum sensing - Candidatus Methanoplasma termitum
KEGG pathway mear02024
Class: Cellular Processes > Cellular community - prokaryotes
